AMP biosynthesis via salvage pathway in Trichoderma parareesei

Class: Purine metabolism. Proteins placed by automatic annotation (unreviewed entries).

Sub-pathway: AMP from adenine
Step 1 of 1: adenine phosphoribosyltransferase (EC 2.4.2.7). Genes: A9Z42_0048930 (A0A2H2ZEN3)
  AMP + diphosphate = 5-phospho-alpha-D-ribose 1-diphosphate + adenine [RHEA:16609]

Sub-pathway: AMP from adenosine
Step 1 of 1: adenosine kinase (EC 2.7.1.20). Genes: A9Z42_0023830 (A0A2H2Z0Q7)
  adenosine + ATP = AMP + ADP + H(+) [RHEA:20824]
